Organism: Bauldia litoralis. Proteins placed by automatic annotation (unreviewed entries).

Member: phosphogluconate dehydratase (EC 4.2.1.12). Genes: edd (SAMN02982931_02589, A0A1G6CPX5)
  6-phospho-D-gluconate = 2-dehydro-3-deoxy-6-phospho-D-gluconate + H2O [RHEA:17277]

Pathway: Entner-Doudoroff pathway (carbohydrate metabolism) in Bauldia litoralis.
